Organism: Dehalococcoides mccartyi 195. Proteins placed by automatic annotation (unreviewed entries).

Sub-pathway: 2-amino-4-hydroxy-6-hydroxymethyl-7,8-dihydropteridine diphosphate from 7,8-dihydroneopterin triphosphate
Step 4 of 4: 2-amino-4-hydroxy-6-hydroxymethyldihydropteridine diphosphokinase (EC 2.7.6.3). Genes: folK (DET1604, Q3Z650)
  6-hydroxymethyl-7,8-dihydropterin + ATP = (7,8-dihydropterin-6-yl)methyl diphosphate + AMP + H(+) [RHEA:11412]

Pathway: tetrahydrofolate biosynthesis (cofactor biosynthesis) in Dehalococcoides mccartyi 195.
